Chlorophyll biosynthesis in Trifolium subterraneum

Class: Porphyrin-containing compound metabolism. Proteins placed by automatic annotation (unreviewed entries).

Member: protochlorophyllide reductase (EC 1.3.1.33). Genes: TSUD_100620 (A0A2Z6P825)
  chlorophyllide a + NADP(+) = protochlorophyllide a + NADPH + H(+) [RHEA:11132]
Member: magnesium chelatase (EC 6.6.1.1). Genes: TSUD_229880 (A0A2Z6LGI1), TSUD_384760 (A0A2Z6NBY8)
  protoporphyrin IX + Mg(2+) + ATP + H2O = Mg-protoporphyrin IX + ADP + phosphate + 3 H(+) [RHEA:13961]
Member: glutamate-1-semialdehyde 2,1-aminomutase (EC 5.4.3.8). Genes: TSUD_310600 (A0A2Z6NA17)
  (S)-4-amino-5-oxopentanoate = 5-aminolevulinate [RHEA:14265]
Member: magnesium-protoporphyrin IX monomethyl ester (oxidative) cyclase (EC 1.14.13.81). Genes: TSUD_329030 (A0A2Z6LV17)
  Mg-protoporphyrin IX 13-monomethyl ester + 3 NADPH + 3 O2 + 2 H(+) = 3,8-divinyl protochlorophyllide a + 3 NADP(+) + 5 H2O [RHEA:33235]
Member: 3,8-divinyl protochlorophyllide a 8-vinyl-reductase (NADPH) (EC 1.3.1.75). Genes: TSUD_382240 (A0A2Z6N1Y5)
  protochlorophyllide a + NADP(+) = 3,8-divinyl protochlorophyllide a + NADPH + H(+) [RHEA:48884]
Other members. Genes: TSUD_182120 (A0A2Z6P742)
